Organism: Allobosea vaviloviae. Proteins placed by automatic annotation (unreviewed entries).

Sub-pathway: UDP-alpha-D-glucuronate from UDP-alpha-D-glucose
Step 1 of 1: UDP-glucose 6-dehydrogenase (EC 1.1.1.22). Genes: AE618_00065 (A0A0N1F7D2), BHK69_07945 (A0A1D7TZ59)
  UDP-alpha-D-glucose + 2 NAD(+) + H2O = UDP-alpha-D-glucuronate + 2 NADH + 3 H(+) [RHEA:23596]

Pathway: UDP-alpha-D-glucuronate biosynthesis (nucleotide-sugar biosynthesis) in Allobosea vaviloviae.
